Phosphatidylglycerol biosynthesis in Ethanoligenens harbinense YUAN-3

Class: Phospholipid metabolism. Proteins placed by automatic annotation (unreviewed entries).

Sub-pathway: phosphatidylglycerol from CDP-diacylglycerol
Step 1 of 2: CDP-diacylglycerol--glycerol-3-phosphate 1-phosphatidyltransferase (EC 2.7.8.5). Genes: Ethha_1977 (E6U2V3)
  a CDP-1,2-diacyl-sn-glycerol + sn-glycerol 3-phosphate = a 1,2-diacyl-sn-glycero-3-phospho-(1'-sn-glycero-3'-phosphate) + CMP + H(+) [RHEA:12593]

Not placed at a step:
Other members. Genes: Ethha_1017 (E6U470)
